D-alanine biosynthesis in Desulfarculus baarsii DSM 2075

Class: Amino-acid biosynthesis. Proteins placed by automatic annotation (unreviewed entries).

Sub-pathway: D-alanine from L-alanine
Step 1 of 1: alanine racemase (EC 5.1.1.1). Genes: Deba_2859 (E1QMG9)
  L-alanine = D-alanine [RHEA:20249]
